Heparin biosynthesis in Haliaeetus albicilla

Class: Glycan metabolism. Proteins placed by automatic annotation (unreviewed entries).

Member: heparosan-N-sulfate-glucuronate 5-epimerase (EC 5.1.3.17). Genes: Glce (HALALB_R10018, A0A7K7NK46)
  [heparosan-N-sulfate](n) = [heparan-N-sulfate](n) [RHEA:20197]
Member: [heparan sulfate]-glucosamine N-sulfotransferase (EC 2.8.2.8). Genes: Ndst1 (HALALB_R05010, A0A7K7N463)
  alpha-D-glucosaminyl-[heparan sulfate](n) + 3'-phosphoadenylyl sulfate = N-sulfo-alpha-D-glucosaminyl-[heparan sulfate](n) + adenosine 3',5'-bisphosphate + 2 H(+) [RHEA:21980]
Other members. Genes: Ndst2 (HALALB_R14754, A0A7K7MX89), Ndst4 (HALALB_R15103, A0A7K7NNB8)
